Chromatin organisation > post-translational histone modification > histone lysine methylation > class-V histone methyltransferase (Suvar)
Setaria italica, MapMan bin assignment (PLAZA 5.0)

Identifier: 12.3.3.6
Parent bin: Chromatin organisation > post-translational histone modification > histone lysine methylation

Genes assigned to this bin (5):
- Seita.5G334500
- Seita.2G411700
- Seita.6G255000
- Seita.1G237500
- Seita.1G291500
